PlantSEED subsystem: Proline metabolism

Organism: Linum usitatissimum. PlantSEED functional roles with their genes and reactions; genes were assigned by protein similarity to curated Arabidopsis enzymes.

Arginase (EC 3.5.3.1)
  genes: Lus10030288, Lus10000795
  H2O + L-Arginine => Ornithine + Urea
Ornithine aminotransferase (EC 2.6.1.13)
  genes: Lus10023299, Lus10038510
  2-Oxoglutarate + Ornithine <=> L-Glutamate + L-Glutamate5-semialdehyde
Glutamate 5-kinase (EC 2.7.2.11)
  genes: Lus10001018, Lus10001016, Lus10040262, Lus10030158, Lus10004697, Lus10004696, Lus10040263, Lus10001019
  ATP + NADPH + L-Glutamate + H+ <=> NADP + ADP + Phosphate + L-Glutamate5-semialdehyde
Pyrroline-5-carboxylate reductase (EC 1.5.1.2)
  genes: Lus10019103, Lus10034453
  NADPH + 2 H+ + 1-Pyrroline-5-carboxylate => NADP + L-Proline

Class: Amino acids

MetaCyc pathways covered: L-arginine degradation VI (arginase 2 pathway); L-proline biosynthesis I; L-proline biosynthesis III